glycerol degradation I

Organism: Eutrema salsugineum
Source: EsalsugineumCyc enzyme list, placed on PMN pathways by enzyme name (computationally predicted pathway/genome database)

Steps:
1. glycerol [out] => glycerol [in] (TRANS-RXN-131; location: inner membrane (sensu Gram-negative Bacteria))
   no enzyme is linked to this step in the database
2. glycerol + ATP => H+ + sn-glycerol 3-phosphate + ADP (EC 2.7.1.30; GLYCEROL-KIN-RXN)
   enzyme: glycerol kinase, encoded by THHALV10018399M.G
3. an electron-transfer quinone + sn-glycerol 3-phosphate [in] => an electron-transfer quinol + glycerone phosphate [in] (EC 1.1.5.3; RXN-15745; location: inner membrane (sensu Gram-negative Bacteria))
   no enzyme is linked to this step in the database

Genes (1): THHALV10018399M.G

Identifier: PWY-4261
Pathway class: Glycerol Degradation
Linked pathways: glycerone phosphate -> gluconeogenesis I -> Glycolysis
Evidence in the reference record: experimental

Summary (from the reference record of this pathway):
In higher plants, the primary seed storage reserve is triacylglycerol. During seed germination, triacylglycerol is broken down to fatty acids and glycerol. Fatty acids are converted to sucrose via glyoxylate cycle to support seedling growth. Radio tracer experiments have also demonstrated that glycerol can be converted to sucrose as well. The contribution of carbon stored as glycerol is relatively small, being estimated of 5% of the total carbon. Two possible routes of glycerol catabolism have been proposed. In the first pathway, glycerol is phosphorylated to glycerol-3-phosphate by glycerol kinase, and then converted to dihydroxyacetone phosphate by glycerol-3-phosphate dehydrogenase. In the second pathway, glycerol is coverted to dihydroxyacetone by NAD-dependent glycerol dehydrogenase, and then phosphorylated to dihydroxyacetone phosphate by dihydroxyacetone kinase. The assertion of the first pathway, not the second pathway, in plants is supported by the following evidence: glycerol kinase and glycerol-3-phosphate dehydrogenase activities are detected in germinating seeds, whereas NAD-dependent glycerol dehydrogenase activity is not; the highest expression of the glycerol kinase and the FAD-dependent glycerol-3-phosphate dehydrogenase genes are detected during seed germination; the glycerol kinase mutant, gli1, of Arabidopsis is disrupted in glycerol catabolism and accumulates glycerol. It is worth noting that, in addition to the mitochondrial FAD-dependent glycerol-3-phosphate dehydrogenase, plants also have cytosolic and plastidial NAD-dependent glycerol-3-phosphate dehydrogenase that can convert glycerol-3-phosphate to dihydroxyacetone phosphate. But the NAD-dependent glycerol-3-phosphate dehydrogenase is unlikely to be involved in glycerol degradation since the equilibrium constant favors the synthesis of glycerol-3-phosphate. The product of glycerol degradation, dihydroxyacetone phosphate, can be converted to sugars via gluconeogenesis.
